A KEGG organism pathway
Organism: Pan troglodytes (chimpanzee) (Eukaryotes > Animals > Mammals > Primates)
Genes are placed on KEGG's reference pathway by orthology. The organism may not use every step.

Reactions:
  Caffeine => 1,7-Dimethylxanthine. Caffeine + NADPH + Oxygen + H+ <=> 1,7-Dimethylxanthine + NADP+ + Formaldehyde + H2O (R07939, EC 1.14.14.1). Catalysed by cytochrome P450 family 1 subfamily A2: CYP1A2 (735881).
  1-Methylxanthine => 1-Methyluric acid. 1-Methylxanthine + H2O + Oxygen <=> 1-Methyluric acid + Hydrogen peroxide (R07942, EC 1.17.3.2). Catalysed by xanthine dehydrogenase/oxidase: XDH (470347).
  1,7-Dimethylxanthine <=> 5-Acetylamino-6-formylamino-3-methyluracil (R07940, EC 2.3.1.5). Catalysed by arylamine N-acetyltransferase: NAT1 (464023), NAT2 (464024).
  1,7-Dimethylxanthine <=> 1-Methylxanthine (R07943, EC 1.14.14.1). Catalysed by cytochrome P450 family 1 subfamily A2: CYP1A2.
  1,7-Dimethylxanthine <=> 1,7-Dimethyluric acid (R07945, EC 1.14.14.1, 1.14.14.-). Catalysed by cytochrome P450 family 1 subfamily A2: CYP1A2; cytochrome P450 family 2 subfamily A6: CYP2A7 (107966456).
  1,7-Dimethylxanthine => 1,7-Dimethyluric acid. 1,7-Dimethylxanthine + Oxygen + H2O <=> 1,7-Dimethyluric acid + Hydrogen peroxide (R07977, EC 1.17.3.2). Catalysed by xanthine dehydrogenase/oxidase: XDH.
  Theobromine => 3,7-Dimethyluric acid. Theobromine + H2O + Oxygen <=> 3,7-Dimethyluric acid + Hydrogen peroxide (R07978, EC 1.17.3.2). Catalysed by xanthine dehydrogenase/oxidase: XDH.
  7-Methylxanthine => 7-Methyluric acid. 7-Methylxanthine + Oxygen + H2O <=> 7-Methyluric acid + Hydrogen peroxide (R07979, EC 1.17.3.2). Catalysed by xanthine dehydrogenase/oxidase: XDH.

Name of this pathway: Caffeine metabolism - Pan troglodytes (chimpanzee)
KEGG pathway ptr00232
Class: Metabolism > Biosynthesis of other secondary metabolites
